A KEGG organism pathway
Organism: Breznakiella homolactica (Prokaryotes > Bacteria > Spirochaetota > Breznakiella)
Derived from the reference map by orthology, which does not show that the pathway is active here.

Genes
* secY (JFL75_06980): preprotein translocase subunit SecY [K03076]
* secE (JFL75_00045): preprotein translocase subunit SecE [K03073]
* secG (JFL75_10035): preprotein translocase subunit SecG [K03075]
* secD (JFL75_09985): protein translocase subunit SecD [K03072]
* secF (JFL75_09990): protein translocase subunit SecF [K03074]
* yajC (JFL75_09980): preprotein translocase subunit YajC [K03210]
* yidC (JFL75_05045): membrane protein insertase YidC [K03217]
* secA (JFL75_14055): preprotein translocase subunit SecA [K03070; EC 7.4.2.8]
* ffh (JFL75_05630): signal recognition particle protein [K03106; EC 3.6.5.4]
* ftsY (JFL75_15280): signal recognition particle-docking protein FtsY [K03110]
* JFL75_03555: twin-arginine translocase TatA/TatE family subunit [K03116]
* JFL75_03545: hypothetical protein [K03117]
* tatC (JFL75_03550): twin-arginine translocase subunit TatC [K03118]
* lepB (JFL75_13615): signal peptidase I [K03100; EC 3.4.21.89]
* lepB (JFL75_13620): signal peptidase I [K03100; EC 3.4.21.89]
* lepB (JFL75_15500): signal peptidase I [K03100; EC 3.4.21.89]
* lspA (JFL75_04755): signal peptidase II [K03101; EC 3.4.23.36]

The pathway described above: Protein export - Breznakiella homolactica
KEGG pathway bhc03060
Class: Genetic Information Processing > Folding, sorting and degradation
